L-leucine degradation in Drosophila hydei

Class: Amino-acid degradation. Proteins placed by automatic annotation (unreviewed entries).

Sub-pathway: (S)-3-hydroxy-3-methylglutaryl-CoA from 3-isovaleryl-CoA
Step 1 of 3: isovaleryl-CoA dehydrogenase (EC 1.3.8.4); short-chain acyl-CoA dehydrogenase (EC 1.3.8.1). Genes: LOC111605170 (A0A6J1MQM6)
  3-methylbutanoyl-CoA + oxidized [electron-transfer flavoprotein] + H(+) = 3-methylbut-2-enoyl-CoA + reduced [electron-transfer flavoprotein] [RHEA:12276]
  hexanoyl-CoA + oxidized [electron-transfer flavoprotein] + H(+) = (2E)-hexenoyl-CoA + reduced [electron-transfer flavoprotein] [RHEA:43464]
  pentanoyl-CoA + oxidized [electron-transfer flavoprotein] + H(+) = (2E)-pentenoyl-CoA + reduced [electron-transfer flavoprotein] [RHEA:43456]
  butanoyl-CoA + oxidized [electron-transfer flavoprotein] + H(+) = (2E)-butenoyl-CoA + reduced [electron-transfer flavoprotein] [RHEA:24004]
Step 2 of 3: methylcrotonoyl-CoA carboxylase (EC 6.4.1.4). Genes: LOC111597739 (A0A6J1LQG1)
  3-methylbut-2-enoyl-CoA + hydrogencarbonate + ATP = 3-methyl-(2E)-glutaconyl-CoA + ADP + phosphate + H(+) [RHEA:13589]
